# Fatty acid biosynthesis - Rubrivivax benzoatilyticus
KEGG pathway rbn00061
Organism: Rubrivivax benzoatilyticus (Prokaryotes > Bacteria > Betaproteobacteria > Rubrivivax)
Genes are placed on KEGG's reference pathway by orthology. The organism may not use every step.
Class: Metabolism > Lipid metabolism

Fatty acid biosynthesis, elongation (module M00083, complete in this genome):
1) Acetyl-[acyl-carrier protein] + Malonyl-[acyl-carrier protein] => Acetoacetyl-[acp]. Acetyl-[acyl-carrier protein] + Malonyl-[acyl-carrier protein] <=> Acetoacetyl-[acp] + CO2 + Acyl-carrier protein (R04355, EC 2.3.1.179). Catalysed by 3-oxoacyl-[acyl-carrier-protein] synthase II: RBXJA2T_06415.
2) Acetoacetyl-[acp] <=> (3R)-3-Hydroxybutanoyl-[acyl-carrier protein]. (3R)-3-Hydroxybutanoyl-[acyl-carrier protein] + NADP+ <=> Acetoacetyl-[acp] + NADPH + H+ (R04533, EC 1.1.1.100). Catalysed by 3-oxoacyl-[acyl-carrier protein] reductase: RBXJA2T_00310, RBXJA2T_02030, RBXJA2T_06425, RBXJA2T_12152, RBXJA2T_13724, RBXJA2T_13739.
3) (3R)-3-Hydroxybutanoyl-[acyl-carrier protein] <=> But-2-enoyl-[acyl-carrier protein]. (3R)-3-Hydroxybutanoyl-[acyl-carrier protein] <=> But-2-enoyl-[acyl-carrier protein] + H2O (R04428, EC 4.2.1.59). Catalysed by 3-hydroxyacyl-[acyl-carrier-protein] dehydratase: RBXJA2T_18056.
4) But-2-enoyl-[acyl-carrier protein] <=> Butyryl-[acp]. Butyryl-[acp] + NAD+ <=> But-2-enoyl-[acyl-carrier protein] + NADH + H+ (R04429, EC 1.3.1.9). Catalysed by enoyl-[acyl-carrier protein] reductase I: RBXJA2T_19306. Alternatively: Butyryl-[acp] + NADP+ <=> But-2-enoyl-[acyl-carrier protein] + NADPH + H+ (R04430, EC 1.3.1.10). Catalysed by enoyl-[acyl-carrier protein] reductase I: RBXJA2T_19306.
5) Butyryl-[acp] + Malonyl-[acyl-carrier protein] => 3-Oxohexanoyl-[acp]. Butyryl-[acp] + Malonyl-[acyl-carrier protein] <=> 3-Oxohexanoyl-[acp] + CO2 + Acyl-carrier protein (R04952, EC 2.3.1.179). Catalysed by 3-oxoacyl-[acyl-carrier-protein] synthase II: RBXJA2T_06415.
6) 3-Oxohexanoyl-[acp] <=> (3R)-3-Hydroxyhexanoyl-[acyl-carrier protein]. (3R)-3-Hydroxyhexanoyl-[acyl-carrier protein] + NADP+ <=> 3-Oxohexanoyl-[acp] + NADPH + H+ (R04953, EC 1.1.1.100). Catalysed by 3-oxoacyl-[acyl-carrier protein] reductase: RBXJA2T_00310, RBXJA2T_02030, RBXJA2T_06425, RBXJA2T_12152, RBXJA2T_13724, RBXJA2T_13739.
7) (3R)-3-Hydroxyhexanoyl-[acyl-carrier protein] <=> trans-Hex-2-enoyl-[acp]. (3R)-3-Hydroxyhexanoyl-[acyl-carrier protein] <=> trans-Hex-2-enoyl-[acp] + H2O (R04954, EC 4.2.1.59). Catalysed by 3-hydroxyacyl-[acyl-carrier-protein] dehydratase: RBXJA2T_18056.
8) trans-Hex-2-enoyl-[acp] <=> Hexanoyl-[acp]. Hexanoyl-[acp] + NAD+ <=> trans-Hex-2-enoyl-[acp] + NADH + H+ (R04955, EC 1.3.1.9). Catalysed by enoyl-[acyl-carrier protein] reductase I: RBXJA2T_19306. Alternatively: Hexanoyl-[acp] + NADP+ <=> trans-Hex-2-enoyl-[acp] + NADPH + H+ (R04956, EC 1.3.1.10). Catalysed by enoyl-[acyl-carrier protein] reductase I: RBXJA2T_19306.
9) Hexanoyl-[acp] + Malonyl-[acyl-carrier protein] => 3-Oxooctanoyl-[acp]. Hexanoyl-[acp] + Malonyl-[acyl-carrier protein] <=> 3-Oxooctanoyl-[acp] + CO2 + Acyl-carrier protein (R04957, EC 2.3.1.179). Catalysed by 3-oxoacyl-[acyl-carrier-protein] synthase II: RBXJA2T_06415.
10) 3-Oxooctanoyl-[acp] <=> (3R)-3-Hydroxyoctanoyl-[acyl-carrier protein]. (3R)-3-Hydroxyoctanoyl-[acyl-carrier protein] + NADP+ <=> 3-Oxooctanoyl-[acp] + NADPH + H+ (R04536, EC 1.1.1.100). Catalysed by 3-oxoacyl-[acyl-carrier protein] reductase: RBXJA2T_00310, RBXJA2T_02030, RBXJA2T_06425, RBXJA2T_12152, RBXJA2T_13724, RBXJA2T_13739.
11) (3R)-3-Hydroxyoctanoyl-[acyl-carrier protein] <=> trans-Oct-2-enoyl-[acp]. (3R)-3-Hydroxyoctanoyl-[acyl-carrier protein] <=> trans-Oct-2-enoyl-[acp] + H2O (R04537, EC 4.2.1.59). Catalysed by 3-hydroxyacyl-[acyl-carrier-protein] dehydratase: RBXJA2T_18056.
12) trans-Oct-2-enoyl-[acp] <=> Octanoyl-[acp]. Octanoyl-[acp] + NAD+ <=> trans-Oct-2-enoyl-[acp] + NADH + H+ (R04958, EC 1.3.1.9). Catalysed by enoyl-[acyl-carrier protein] reductase I: RBXJA2T_19306. Alternatively: Octanoyl-[acp] + NADP+ <=> trans-Oct-2-enoyl-[acp] + NADPH + H+ (R04959, EC 1.3.1.10). Catalysed by enoyl-[acyl-carrier protein] reductase I: RBXJA2T_19306.
13) Octanoyl-[acp] + Malonyl-[acyl-carrier protein] => 3-Oxodecanoyl-[acp]. Octanoyl-[acp] + Malonyl-[acyl-carrier protein] <=> 3-Oxodecanoyl-[acp] + CO2 + Acyl-carrier protein (R04960, EC 2.3.1.179). Catalysed by 3-oxoacyl-[acyl-carrier-protein] synthase II: RBXJA2T_06415.
14) 3-Oxodecanoyl-[acp] <=> (3R)-3-Hydroxydecanoyl-[acyl-carrier protein]. (3R)-3-Hydroxydecanoyl-[acyl-carrier protein] + NADP+ <=> 3-Oxodecanoyl-[acp] + NADPH (R04534, EC 1.1.1.100). Catalysed by 3-oxoacyl-[acyl-carrier protein] reductase: RBXJA2T_00310, RBXJA2T_02030, RBXJA2T_06425, RBXJA2T_12152, RBXJA2T_13724, RBXJA2T_13739.
15) (3R)-3-Hydroxydecanoyl-[acyl-carrier protein] <=> trans-Dec-2-enoyl-[acp]. (3R)-3-Hydroxydecanoyl-[acyl-carrier protein] <=> trans-Dec-2-enoyl-[acp] + H2O (R04535, EC 4.2.1.59). Catalysed by 3-hydroxyacyl-[acyl-carrier-protein] dehydratase: RBXJA2T_18056.
16) trans-Dec-2-enoyl-[acp] <=> Decanoyl-[acp]. Decanoyl-[acp] + NAD+ <=> trans-Dec-2-enoyl-[acp] + NADH + H+ (R04961, EC 1.3.1.9). Catalysed by enoyl-[acyl-carrier protein] reductase I: RBXJA2T_19306. Alternatively: Decanoyl-[acp] + NADP+ <=> trans-Dec-2-enoyl-[acp] + NADPH + H+ (R04962, EC 1.3.1.10). Catalysed by enoyl-[acyl-carrier protein] reductase I: RBXJA2T_19306.
17) Decanoyl-[acp] + Malonyl-[acyl-carrier protein] => 3-Oxododecanoyl-[acp]. Decanoyl-[acp] + Malonyl-[acyl-carrier protein] <=> 3-Oxododecanoyl-[acp] + CO2 + Acyl-carrier protein (R04963, EC 2.3.1.179). Catalysed by 3-oxoacyl-[acyl-carrier-protein] synthase II: RBXJA2T_06415.
18) 3-Oxododecanoyl-[acp] <=> (3R)-3-Hydroxydodecanoyl-[acyl-carrier protein]. (3R)-3-Hydroxydodecanoyl-[acyl-carrier protein] + NADP+ <=> 3-Oxododecanoyl-[acp] + NADPH + H+ (R04964, EC 1.1.1.100). Catalysed by 3-oxoacyl-[acyl-carrier protein] reductase: RBXJA2T_00310, RBXJA2T_02030, RBXJA2T_06425, RBXJA2T_12152, RBXJA2T_13724, RBXJA2T_13739.
19) (3R)-3-Hydroxydodecanoyl-[acyl-carrier protein] <=> trans-Dodec-2-enoyl-[acp]. (3R)-3-Hydroxydodecanoyl-[acyl-carrier protein] <=> trans-Dodec-2-enoyl-[acp] + H2O (R04965, EC 4.2.1.59). Catalysed by 3-hydroxyacyl-[acyl-carrier-protein] dehydratase: RBXJA2T_18056.
20) trans-Dodec-2-enoyl-[acp] <=> Dodecanoyl-[acyl-carrier protein]. Dodecanoyl-[acyl-carrier protein] + NAD+ <=> trans-Dodec-2-enoyl-[acp] + NADH + H+ (R04724, EC 1.3.1.9). Catalysed by enoyl-[acyl-carrier protein] reductase I: RBXJA2T_19306. Alternatively: Dodecanoyl-[acyl-carrier protein] + NADP+ <=> trans-Dodec-2-enoyl-[acp] + NADPH + H+ (R04725, EC 1.3.1.10). Catalysed by enoyl-[acyl-carrier protein] reductase I: RBXJA2T_19306.
21) Dodecanoyl-[acyl-carrier protein] + Malonyl-[acyl-carrier protein] => 3-Oxotetradecanoyl-[acp]. Dodecanoyl-[acyl-carrier protein] + Malonyl-[acyl-carrier protein] <=> 3-Oxotetradecanoyl-[acp] + CO2 + Acyl-carrier protein (R04726, EC 2.3.1.179). Catalysed by 3-oxoacyl-[acyl-carrier-protein] synthase II: RBXJA2T_06415.
22) 3-Oxotetradecanoyl-[acp] <=> (3R)-3-Hydroxytetradecanoyl-[acyl-carrier protein]. (3R)-3-Hydroxytetradecanoyl-[acyl-carrier protein] + NADP+ <=> 3-Oxotetradecanoyl-[acp] + NADPH + H+ (R04566, EC 1.1.1.100). Catalysed by 3-oxoacyl-[acyl-carrier protein] reductase: RBXJA2T_00310, RBXJA2T_02030, RBXJA2T_06425, RBXJA2T_12152, RBXJA2T_13724, RBXJA2T_13739.
23) (3R)-3-Hydroxytetradecanoyl-[acyl-carrier protein] <=> trans-Tetradec-2-enoyl-[acp]. (3R)-3-Hydroxytetradecanoyl-[acyl-carrier protein] <=> trans-Tetradec-2-enoyl-[acp] + H2O (R04568, EC 4.2.1.59). Catalysed by 3-hydroxyacyl-[acyl-carrier-protein] dehydratase: RBXJA2T_18056.
24) trans-Tetradec-2-enoyl-[acp] <=> Tetradecanoyl-[acp]. Tetradecanoyl-[acp] + NAD+ <=> trans-Tetradec-2-enoyl-[acp] + NADH + H+ (R04966, EC 1.3.1.9). Catalysed by enoyl-[acyl-carrier protein] reductase I: RBXJA2T_19306. Alternatively: Tetradecanoyl-[acp] + NADP+ <=> trans-Tetradec-2-enoyl-[acp] + NADPH + H+ (R04967, EC 1.3.1.10). Catalysed by enoyl-[acyl-carrier protein] reductase I: RBXJA2T_19306.
25) Tetradecanoyl-[acp] + Malonyl-[acyl-carrier protein] => 3-Oxohexadecanoyl-[acp]. Tetradecanoyl-[acp] + Malonyl-[acyl-carrier protein] <=> 3-Oxohexadecanoyl-[acp] + CO2 + Acyl-carrier protein (R04968, EC 2.3.1.179). Catalysed by 3-oxoacyl-[acyl-carrier-protein] synthase II: RBXJA2T_06415.
26) 3-Oxohexadecanoyl-[acp] <=> (3R)-3-Hydroxypalmitoyl-[acyl-carrier protein]. (3R)-3-Hydroxypalmitoyl-[acyl-carrier protein] + NADP+ <=> 3-Oxohexadecanoyl-[acp] + NADPH + H+ (R04543, EC 1.1.1.100). Catalysed by 3-oxoacyl-[acyl-carrier protein] reductase: RBXJA2T_00310, RBXJA2T_02030, RBXJA2T_06425, RBXJA2T_12152, RBXJA2T_13724, RBXJA2T_13739.
27) (3R)-3-Hydroxypalmitoyl-[acyl-carrier protein] <=> trans-Hexadec-2-enoyl-[acp]. (3R)-3-Hydroxypalmitoyl-[acyl-carrier protein] <=> trans-Hexadec-2-enoyl-[acp] + H2O (R04544, EC 4.2.1.59). Catalysed by 3-hydroxyacyl-[acyl-carrier-protein] dehydratase: RBXJA2T_18056.
28) trans-Hexadec-2-enoyl-[acp] <=> Hexadecanoyl-[acp]. Hexadecanoyl-[acp] + NAD+ <=> trans-Hexadec-2-enoyl-[acp] + NADH + H+ (R04969, EC 1.3.1.9). Catalysed by enoyl-[acyl-carrier protein] reductase I: RBXJA2T_19306. Alternatively: Hexadecanoyl-[acp] + NADP+ <=> trans-Hexadec-2-enoyl-[acp] + NADPH + H+ (R04970, EC 1.3.1.10). Catalysed by enoyl-[acyl-carrier protein] reductase I: RBXJA2T_19306.

Fatty acid biosynthesis, initiation (module M00082, complete in this genome):
1) Acetyl-CoA <=> Malonyl-CoA. ATP + Acetyl-CoA + HCO3- <=> ADP + Orthophosphate + Malonyl-CoA (R00742, EC 6.4.1.2). Catalysed by acetyl-CoA carboxylase, biotin carboxylase subunit: RBXJA2T_11763; acetyl-CoA carboxylase carboxyl transferase subunit alpha: RBXJA2T_10474; acetyl-CoA carboxylase carboxyl transferase subunit beta: RBXJA2T_00954; acetyl-CoA carboxylase biotin carboxyl carrier protein: RBXJA2T_11768.
2) Malonyl-CoA => Malonyl-[acyl-carrier protein]. Malonyl-CoA + Acyl-carrier protein <=> CoA + Malonyl-[acyl-carrier protein] (R01626, EC 2.3.1.39). Catalysed by [acyl-carrier-protein] S-malonyltransferase: RBXJA2T_06430.
3) From the substrate of step 1: Acetyl-CoA => Acetyl-[acyl-carrier protein]. Reaction R01624. No gene is listed for this step.
4) Acetyl-[acyl-carrier protein] + Malonyl-[acyl-carrier protein] => Acetoacetyl-[acp]. Reaction R04355 (RBXJA2T_06415), as in step 1 of module M00083.
* Alternative to steps 3-4: Acetyl-CoA + Malonyl-[acyl-carrier protein] => Acetoacetyl-[acp]. Acetyl-CoA + Malonyl-[acyl-carrier protein] <=> Acetoacetyl-[acp] + CoA + CO2 (R10707, EC 2.3.1.180). Catalysed by 3-oxoacyl-[acyl-carrier-protein] synthase III: RBXJA2T_06435, RBXJA2T_13729.

Further reactions:
* Hexadecanoic acid => Palmitoyl-CoA. ATP + Hexadecanoic acid + CoA <=> AMP + Palmitoyl-CoA + Diphosphate (R01280, EC 6.2.1.3). Catalysed by long-chain-fatty-acid---CoA ligase: RBXJA2T_06145, RBXJA2T_06160, RBXJA2T_07573, RBXJA2T_09037, RBXJA2T_13294, RBXJA2T_17162.
* Acyl-[acyl-carrier protein] + Malonyl-[acyl-carrier protein] => 3-Oxoacyl-[acyl-carrier protein]. Acyl-[acyl-carrier protein] + Malonyl-[acyl-carrier protein] <=> 3-Oxoacyl-[acyl-carrier protein] + CO2 + Acyl-carrier protein (R02768, EC 2.3.1.179). Catalysed by 3-oxoacyl-[acyl-carrier-protein] synthase II: RBXJA2T_06415.
* 3-Oxoacyl-[acyl-carrier protein] <=> (3R)-3-Hydroxyacyl-[acyl-carrier protein]. (3R)-3-Hydroxyacyl-[acyl-carrier protein] + NADP+ <=> 3-Oxoacyl-[acyl-carrier protein] + NADPH + H+ (R02767, EC 1.1.1.100). Catalysed by 3-oxoacyl-[acyl-carrier protein] reductase: RBXJA2T_00310, RBXJA2T_02030, RBXJA2T_06425, RBXJA2T_12152, RBXJA2T_13724, RBXJA2T_13739.
* (3R)-3-Hydroxyacyl-[acyl-carrier protein] <=> trans-2,3-Dehydroacyl-[acyl-carrier protein]. (3R)-3-Hydroxyacyl-[acyl-carrier protein] <=> trans-2,3-Dehydroacyl-[acyl-carrier protein] + H2O (R10208, EC 4.2.1.59). Catalysed by 3-hydroxyacyl-[acyl-carrier-protein] dehydratase: RBXJA2T_18056.
* trans-2,3-Dehydroacyl-[acyl-carrier protein] <=> Acyl-[acyl-carrier protein]. Acyl-[acyl-carrier protein] + NAD+ <=> trans-2,3-Dehydroacyl-[acyl-carrier protein] + NADH + H+ (R01403, EC 1.3.1.9). Catalysed by enoyl-[acyl-carrier protein] reductase I: RBXJA2T_19306.
* trans-2,3-Dehydroacyl-[acyl-carrier protein] <=> Acyl-[acyl-carrier protein]. Acyl-[acyl-carrier protein] + NADP+ <=> trans-2,3-Dehydroacyl-[acyl-carrier protein] + NADPH + H+ (R01404, EC 1.3.1.10). Catalysed by enoyl-[acyl-carrier protein] reductase I: RBXJA2T_19306.
* Hexadecanoyl-[acp] + Malonyl-[acyl-carrier protein] => 3-Oxostearoyl-[acp]. Hexadecanoyl-[acp] + Malonyl-[acyl-carrier protein] <=> 3-Oxostearoyl-[acp] + Acyl-carrier protein + CO2 (R07762, EC 2.3.1.179). Catalysed by 3-oxoacyl-[acyl-carrier-protein] synthase II: RBXJA2T_06415.
* 3-Oxostearoyl-[acp] <=> (3R)-3-Hydroxyoctadecanoyl-[acyl-carrier protein]. 3-Oxostearoyl-[acp] + NADPH + H+ <=> (3R)-3-Hydroxyoctadecanoyl-[acyl-carrier protein] + NADP+ (R07763, EC 1.1.1.100). Catalysed by 3-oxoacyl-[acyl-carrier protein] reductase: RBXJA2T_00310, RBXJA2T_02030, RBXJA2T_06425, RBXJA2T_12152, RBXJA2T_13724, RBXJA2T_13739.
* (3R)-3-Hydroxyoctadecanoyl-[acyl-carrier protein] <=> (2E)-Octadecenoyl-[acp]. (3R)-3-Hydroxyoctadecanoyl-[acyl-carrier protein] <=> (2E)-Octadecenoyl-[acp] + H2O (R07764, EC 2.3.1.-, 4.2.1.-). Catalysed by 3-hydroxyacyl-[acyl-carrier-protein] dehydratase: RBXJA2T_18056.
* (2E)-Octadecenoyl-[acp] <=> Octadecanoyl-[acyl-carrier protein]. (2E)-Octadecenoyl-[acp] + NADH + H+ <=> Octadecanoyl-[acyl-carrier protein] + NAD+ (R07765, EC 1.3.1.9). Catalysed by enoyl-[acyl-carrier protein] reductase I: RBXJA2T_19306.
* Long-chain fatty acid => Long-chain acyl-CoA. ATP + Long-chain fatty acid + CoA <=> AMP + Diphosphate + Long-chain acyl-CoA (R00390, EC 6.2.1.3). Catalysed by long-chain-fatty-acid---CoA ligase: RBXJA2T_06145, RBXJA2T_06160, RBXJA2T_07573, RBXJA2T_09037, RBXJA2T_13294, RBXJA2T_17162.

Other genes on the map:
* RBXJA2T_03633: hypothetical protein [K02078]
* RBXJA2T_05638: hypothetical protein [K02078]
* acpP (RBXJA2T_06420): acyl carrier protein [K02078]

Modules complete in this genome:
* beta-Oxidation, acyl-CoA synthesis (M00086)
* Fatty acid biosynthesis, initiation (M00082)
* Fatty acid biosynthesis, elongation (M00083)
